# Thiamine metabolism - Helicobacter pullorum
KEGG pathway hpul00730
Organism: Helicobacter pullorum (Prokaryotes > Bacteria > Campylobacterota > Helicobacter)
Genes are placed on KEGG's reference pathway by orthology. The organism may not use every step.
Only part of this genome's gene assignments is listed here.
Class: Metabolism > Metabolism of cofactors and vitamins

[Reactions]
* 1-Deoxy-D-xylulose 5-phosphate + Iminoglycine + Thiocarboxy-[sulfur-carrier protein] => 2-[(2R,5Z)-2-Carboxy-4-methylthiazol-5(2H)-ylidene]ethyl phosphate. 1-Deoxy-D-xylulose 5-phosphate + Iminoglycine + Thiocarboxy-[sulfur-carrier protein] <=> 2-[(2R,5Z)-2-Carboxy-4-methylthiazol-5(2H)-ylidene]ethyl phosphate + Sulfur-carrier protein + 2 H2O (R10247, EC 2.8.1.10). Catalysed by thiazole synthase: thiG (NCTC13154_01350).
* Aminoimidazole ribotide => 4-Amino-2-methyl-5-(phosphooxymethyl)pyrimidine. Aminoimidazole ribotide + S-Adenosyl-L-methionine <=> 4-Amino-2-methyl-5-(phosphooxymethyl)pyrimidine + 5'-Deoxyadenosine + L-Methionine + Formate + CO (R03472, EC 4.1.99.17). Catalysed by phosphomethylpyrimidine synthase: thiC (NCTC13154_01175).
* Thiamin diphosphate => Thiamin triphosphate. Thiamin diphosphate + ADP <=> Thiamin triphosphate + AMP (R11319, EC 2.7.4.3). Catalysed by adenylate kinase: adk (NCTC13154_01218).
* D-Glyceraldehyde 3-phosphate + Pyruvate => 1-Deoxy-D-xylulose 5-phosphate. Pyruvate + D-Glyceraldehyde 3-phosphate <=> 1-Deoxy-D-xylulose 5-phosphate + CO2 (R05636, EC 2.2.1.7). Catalysed by 1-deoxy-D-xylulose-5-phosphate synthase: dxs (NCTC13154_01203).
* [Enzyme]-cysteine + L-Cysteine => [Enzyme]-S-sulfanylcysteine. [Enzyme]-cysteine + L-Cysteine <=> [Enzyme]-S-sulfanylcysteine + L-Alanine (R07460, EC 2.8.1.7). Catalysed by cysteine desulfurase: nifS_2 (NCTC13154_01049).
